# Pbr037064.1 targets

Organism: Pyrus bretschneideri
Source: PlantRegMap
Method: promoter motif matches that lie in conserved elements or pass the FunTFBS conservation filter

Targets with a functional binding site (FunTFBS) (29):
Pbr000397.1, Pbr001183.1, Pbr002608.1, Pbr005025.1, Pbr007301.1, Pbr009267.1, Pbr013250.1, Pbr013405.1, Pbr014718.1, Pbr015392.1, Pbr016049.2, Pbr016179.1, Pbr018437.1, Pbr018479.1, Pbr019372.1, Pbr020376.1, Pbr023836.1, Pbr026690.1, Pbr027217.2, Pbr028857.1, Pbr032579.1, Pbr033378.1, Pbr034005.1, Pbr034222.1, Pbr035716.1,
Pbr037997.1, Pbr039979.1, Pbr040083.1, Pbr041321.1

Targets with a motif in a conserved element (124):
Pbr000036.1 Pbr000226.1 Pbr000282.1 Pbr000371.1 Pbr000752.1 Pbr001067.1 Pbr001194.1 Pbr002017.1 Pbr002726.1 Pbr002811.1 Pbr003178.1 Pbr003809.1 Pbr003852.1 Pbr003855.1 Pbr004256.2 Pbr004386.2 Pbr004411.1 Pbr004849.1 Pbr004892.1 Pbr004924.1 Pbr005010.1 Pbr005052.1 Pbr005540.1 Pbr006125.1 Pbr006532.1
Pbr006954.1 Pbr006955.1 Pbr007169.1 Pbr007214.1 Pbr007582.1 Pbr007779.1 Pbr007793.1 Pbr007938.1 Pbr008234.1 Pbr008288.1 Pbr008556.1 Pbr008894.1 Pbr009591.1 Pbr009835.1 Pbr010788.1 Pbr011145.1 Pbr011524.1 Pbr012188.1 Pbr012238.1 Pbr012543.1 Pbr012595.3 Pbr012732.1 Pbr012790.1 Pbr012950.1 Pbr013453.1
Pbr013654.1 Pbr013852.1 Pbr013926.2 Pbr013965.1 Pbr014576.1 Pbr014591.1 Pbr014806.1 Pbr015293.1 Pbr016318.1 Pbr016586.1 Pbr017381.1 Pbr017508.1 Pbr017537.1 Pbr018032.1 Pbr018226.1 Pbr018457.1 Pbr018648.1 Pbr018672.1 Pbr018758.1 Pbr018834.1 Pbr019373.1 Pbr019639.1 Pbr019931.1 Pbr020203.1 Pbr021974.1
Pbr022871.1 Pbr022893.1 Pbr023223.2 Pbr023534.1 Pbr024056.2 Pbr024214.1 Pbr024336.1 Pbr024644.2 Pbr024952.1 Pbr025176.1 Pbr025484.1 Pbr026362.1 Pbr026597.1 Pbr028007.1 Pbr028191.1 Pbr028289.1 Pbr028908.1 Pbr029709.1 Pbr029847.1 Pbr031574.1 Pbr031624.1 Pbr031884.1 Pbr032275.1 Pbr034048.1 Pbr034847.1
Pbr034883.1 Pbr035659.1 Pbr035883.1 Pbr036085.1 Pbr036115.1 Pbr036391.1 Pbr037295.1 Pbr037346.1 Pbr037616.1 Pbr037755.1 Pbr037943.1 Pbr038230.1 Pbr038368.1 Pbr038630.1 Pbr038702.1 Pbr039207.1 Pbr040334.1 Pbr040632.1 Pbr040758.1 Pbr041674.1 Pbr042127.1 Pbr042355.1 Pbr042653.1 Pbr042910.1
